Organism: Leptospira idonii. Proteins placed by automatic annotation (unreviewed entries).

Sub-pathway: dimethylallyl diphosphate from (2E)-4-hydroxy-3-methylbutenyl diphosphate
Step 1 of 1: 4-hydroxy-3-methylbut-2-enyl diphosphate reductase (EC 1.17.7.4). Genes: ispH (EHS15_13750, A0A4R9LW03)
  isopentenyl diphosphate + 2 oxidized [2Fe-2S]-[ferredoxin] + H2O = (2E)-4-hydroxy-3-methylbut-2-enyl diphosphate + 2 reduced [2Fe-2S]-[ferredoxin] + 2 H(+) [RHEA:24488]
  dimethylallyl diphosphate + 2 oxidized [2Fe-2S]-[ferredoxin] + H2O = (2E)-4-hydroxy-3-methylbut-2-enyl diphosphate + 2 reduced [2Fe-2S]-[ferredoxin] + 2 H(+) [RHEA:24825]

Pathway: dimethylallyl diphosphate biosynthesis (isoprenoid biosynthesis) in Leptospira idonii.
